Path2Models BMID000000141642: Caffeine metabolism
Organism: Naegleria gruberi strain NEG-M
6 reactions and 2 genes.
The model assigns no subsystems; reactions are grouped by the KEGG pathway of their KEGG reaction, so a group may be only a fragment of its pathway. Arrows are two-way because the pipeline did not curate directions.

1. 1-methylxanthine:oxygen oxidoreductase (MNXR57964_i), EC 1.17.3.2
   hydrogen peroxide + 1-methyluric acid <=> 1-methyl-7H-xanthine + H2O + dioxygen  (intracellular)
   Genes: NAEGRDRAFT_62716

2. R07981 (MNXR60597_i), EC 1.7.3.3
   2 H2O + 1,3,7-trimethyluric acid + dioxygen <=> CO(2) + hydrogen peroxide + 3,6,8-Trimethylallantoin  (intracellular)
   Genes: NAEGRDRAFT_80401

3. 3,7-dimethylxanthine:oxygen oxidoreductase (MNXR60596_i), EC 1.17.3.2
   H2O + dioxygen + theobromine <=> hydrogen peroxide + 3,7-dimethyluric acid  (intracellular)
   Genes: NAEGRDRAFT_62716

4. 7-methylxanthine:oxygen oxidoreductase (MNXR17728_i), EC 1.17.3.2
   H2O + dioxygen + 7-methylxanthine <=> hydrogen peroxide + 7-methylurate  (intracellular)
   Genes: NAEGRDRAFT_62716

5. 1,7-dimethylxanthine:oxygen oxidoreductase (MNXR60595_i), EC 1.17.3.2
   H2O + dioxygen + 1,7-dimethylxanthine <=> hydrogen peroxide + 1,7-dimethyluric acid  (intracellular)
   Genes: NAEGRDRAFT_62716

6. R07945 (MNXR60582_i), EC 1.14.14.1
   1,7-dimethylxanthine <=> 1,7-dimethyluric acid  (intracellular)
   Genes: NAEGRDRAFT_62716